Pentose phosphate pathway in Salinigranum rubrum

Class: Carbohydrate degradation. Proteins placed by automatic annotation (unreviewed entries).

Sub-pathway: D-ribose 5-phosphate from D-ribulose 5-phosphate (non-oxidative stage)
Step 1 of 1: ribose-5-phosphate isomerase (EC 5.3.1.6). Genes: rpiA (C2R22_18720, A0A2I8VNC1)
  aldehydo-D-ribose 5-phosphate = D-ribulose 5-phosphate [RHEA:14657]

Sub-pathway: D-ribulose 5-phosphate from D-glucose 6-phosphate (oxidative stage)
Step 1 of 3: glucose-6-phosphate dehydrogenase [NAD(P)(+)] (EC 1.1.1.363). Genes: C2R22_02330 (A0A2I8VFC9)
  D-glucose 6-phosphate + NAD(+) = 6-phospho-D-glucono-1,5-lactone + NADH + H(+) [RHEA:38215]

Not placed at a step:
Member: phosphogluconate dehydrogenase (NAD(+)-dependent, decarboxylating) (EC 1.1.1.343). Genes: gnd (C2R22_00440, A0A2I8VEF8)
  6-phospho-D-gluconate + NAD(+) = D-ribulose 5-phosphate + CO2 + NADH [RHEA:33023]
